Heme synthesis in Dakarella massiliensis ND3
Subsystem of AGORA2 Dakarella massiliensis ND3, a genome-scale metabolic model of Dakarella massiliensis ND3, version 2.01. It holds 7 reactions and 6 genes.

1. Ferrochelatase, Cytosol (FCLTc)
   Fe2+ + Protoporphyrin => 2 proton + Protoheme  (cytosol)
   Genes: BN1936_RS03270

2. glutamate-1-semialdehyde aminotransferase (G1SAT), EC 5.4.3.8
   L-Glutamate 1-semialdehyde <=> 5-Amino-4-oxopentanoate  (cytosol)
   Genes: BN1936_RS10935

3. Porphobilinogen Synthase (PPBNGS), EC 4.2.1.24
   2 5-Amino-4-oxopentanoate => 2 Water + proton + Porphobilinogen  (cytosol)
   Genes: BN1936_RS01815

4. Hydroxymethylbilane Synthase (HMBS), EC 2.5.1.61, 4.3.1.8
   Water + 4 Porphobilinogen => Hydroxymethylbilane + 4 Ammonium  (cytosol)
   Genes: BN1936_RS00100

5. Uroporphyrinogen-Iii Synthase (UPP3S), EC 4.2.1.75
   Hydroxymethylbilane => Water + Uroporphyrinogen III  (cytosol)
   Genes: BN1936_RS00095

6. Uroporphyrinogen Decarboxylase (Uroporphyrinogen Iii) (UPPDC1), EC 4.1.1.37
   4 proton + Uroporphyrinogen III => 4 Carbon dioxide + Coproporphyrinogen III  (cytosol)
   Genes: BN1936_RS02220

7. uroporphyrinogen decarboxylase (uroporphyrinogen I) (UPPDC2b), EC 4.1.1.37
   UroporphyrinogenI + 4 proton => 4 Carbon dioxide + Coproporphyrinogen I  (cytosol)
   Genes: BN1936_RS02220